MapMan bin: Protein homeostasis > ubiquitin-proteasome system > N-degron pathways > Ac/N-degron pathway > Doa10 E3 ubiquitin ligase complex
Species: Daucus carota
Database: MapMan bin assignment (PLAZA 5.0)
Identifier: 19.2.1.1.1
Parent bin: Protein homeostasis > ubiquitin-proteasome system > N-degron pathways > Ac/N-degron pathway
Child terms with annotated genes: Protein homeostasis > ubiquitin-proteasome system > N-degron pathways > Ac/N-degron pathway > Doa10 E3 ubiquitin ligase complex > E3 ubiquitin ligase component Doa10 (2); Protein homeostasis > ubiquitin-proteasome system > N-degron pathways > Ac/N-degron pathway > Doa10 E3 ubiquitin ligase complex > E2 ubiquitin-conjugating component Ubc32 (3)

Protein homeostasis > ubiquitin-proteasome system > N-degron pathways > Ac/N-degron pathway > Doa10 E3 ubiquitin ligase complex > E3 ubiquitin ligase component Doa10 (2):
- DCAR_022010
- DCAR_029075

Protein homeostasis > ubiquitin-proteasome system > N-degron pathways > Ac/N-degron pathway > Doa10 E3 ubiquitin ligase complex > E2 ubiquitin-conjugating component Ubc32 (3):
- DCAR_030475
- DCAR_030467
- DCAR_027001
